Selenocompound metabolism in Gardnerella bretellae
Subsystem of 698961.3 (emmamglass/bacterialvaginosis_interactions), a genome-scale metabolic model of Gardnerella bretellae. It holds 4 reactions and 10 genes.
The model file names no subsystems; reactions are grouped by the subsystem or pathway that their identifiers have in BiGG, VMH, KEGG or MetaCyc, so a group may be only a fragment of its pathway.
Gene identifiers with a prefix, such as sfu:Sfum_3874, appear to be sequence matches in KEGG and can belong to other species.

1. Hydrogen selenide:NADP+ oxidoreductase, EC 1.8.1.-, 1.8.1.9
   3 NADPH + Selenite + 4 H+ <-> Selenide + 3 H2O + 3 NADP  (cytosol)
   Genes: sfu:Sfum_3874 or gva:HMPREF0424_0054 or mter:4434518_02166 or fll:EI427_00450

2. methaneselenol:NADP+ oxidoreductase, EC 1.8.1.9
   Methylselenic acid + 2 NADPH + 3 H+ <-> Methaneselenol + 2 H2O + 2 NADP  (cytosol)
   Genes: sfu:Sfum_3874 or gva:HMPREF0424_0054 or mter:4434518_02166 or fll:EI427_00450

3. ATP:selenate adenylyltransferase, EC 2.7.7.4
   Selenate + ATP <-> PPi + Adenylylselenate  (cytosol)
   Genes: rpd:RPD_1153 or rpe:RPE_1761 or gak:X907_0578 or abq:ABAZ39_06030

4. 5-methyltetrahydropteroyltri-L-glutamate:L-selenohomocysteine Se-methyltransferase, EC 2.1.1.13, 2.1.1.14
   Selenohomocysteine + 5-Methyltetrahydropteroyltri-L-glutamate <-> Tetrahydropteroyltri-L-glutamate + Selenomethionine  (cytosol)
   Genes: gva:HMPREF0424_0934 or daa:AKL17_2636